Gene list: GONG_MIR398
Species: Gossypium raimondii
Database: PlantGSEA
Description: Predicted targets of miR398

Genes (6):
- Gorai.002G069500
- Gorai.008G062100
- Gorai.008G231100
- Gorai.009G016400
- Gorai.009G261000
- Gorai.009G261100
